FAD biosynthesis in Thermomicrobium roseum DSM 5159

Class: Cofactor biosynthesis. Proteins placed by automatic annotation (unreviewed entries).

Sub-pathway: FAD from FMN
Step 1 of 1: FAD synthase (EC 2.7.7.2); riboflavin kinase (EC 2.7.1.26). Genes: ribF (trd_0769, B9KZ56)
  FMN + ATP + H(+) = FAD + diphosphate [RHEA:17237]
  riboflavin + ATP = FMN + ADP + H(+) [RHEA:14357]
